N(7)-methylguanine-tRNA biosynthesis in Rhizophagus clarus

Class: tRNA modification. Proteins placed by automatic annotation (unreviewed entries).

Member: tRNA (guanine(46)-N(7))-methyltransferase (EC 2.1.1.33). Genes: TRM8 (RclHR1_03940002, A0A2Z6RDL5)
  guanosine(46) in tRNA + S-adenosyl-L-methionine = N(7)-methylguanosine(46) in tRNA + S-adenosyl-L-homocysteine [RHEA:42708]
Other members. Genes: RclHR1_15010007 (A0A2Z6R6T5)
